# Aminoacyl-tRNA biosynthesis - Gordonia hongkongensis
KEGG pathway ghn00970
Organism: Gordonia hongkongensis (Prokaryotes > Bacteria > Actinomycetota > Gordonia)
Projected from a reference pathway through KEGG orthologs, so not all of it need apply to this organism.
Class: Genetic Information Processing > Translation

Reactions
L-Asparaginyl-tRNA(Asn) => L-Aspartyl-tRNA(Asn). L-Asparaginyl-tRNA(Asn) + L-Glutamate + Orthophosphate + ADP <=> L-Aspartyl-tRNA(Asn) + L-Glutamine + ATP + H2O (R04212, EC 6.3.5.6). Catalysed by aspartyl-tRNA(Asn)/glutamyl-tRNA(Gln) amidotransferase subunit A: MVF96_00285, gatA (MVF96_16175), MVF96_19935; aspartyl-tRNA(Asn)/glutamyl-tRNA(Gln) amidotransferase subunit B: gatB (MVF96_16140); aspartyl-tRNA(Asn)/glutamyl-tRNA(Gln) amidotransferase subunit C: gatC (MVF96_16180).
Glutaminyl-tRNA => L-Glutamyl-tRNA(Gln). Glutaminyl-tRNA + L-Glutamate + Orthophosphate + ADP <=> L-Glutamyl-tRNA(Gln) + L-Glutamine + ATP + H2O (R03905, EC 6.3.5.7). Catalysed by aspartyl-tRNA(Asn)/glutamyl-tRNA(Gln) amidotransferase subunit A: MVF96_00285, gatA, MVF96_19935; aspartyl-tRNA(Asn)/glutamyl-tRNA(Gln) amidotransferase subunit B: gatB; aspartyl-tRNA(Asn)/glutamyl-tRNA(Gln) amidotransferase subunit C: gatC.
L-Glutamate => L-Glutamyl-tRNA(Glu). tRNA(Glu) + L-Glutamate + ATP <=> L-Glutamyl-tRNA(Glu) + Diphosphate + AMP (R05578, EC 6.1.1.17). Catalysed by glutamyl-tRNA synthetase: gluQRS (MVF96_02245), gltX (MVF96_16060).

Other genes on the map
MVF96_00045: tRNA-Ala [K14218]
MVF96_07095: tRNA-Ala [K14218]
MVF96_17080: tRNA-Ala [K14218]
MVF96_01055: tRNA-Arg [K14219]
MVF96_01890: tRNA-Arg [K14219]
MVF96_06600: tRNA-Arg [K14219]
MVF96_09295: tRNA-Arg [K14219]
MVF96_09835: tRNA-Arg [K14219]
MVF96_15570: tRNA-Asn [K14220]
MVF96_05870: tRNA-Asp [K14221]
MVF96_11145: tRNA-Cys [K14222]
MVF96_07510: tRNA-Gln [K14223]
MVF96_16055: tRNA-Gln [K14223]
MVF96_05865: tRNA-Glu [K14224]
MVF96_16050: tRNA-Glu [K14224]
MVF96_10040: tRNA-Gly [K14225]
MVF96_11150: tRNA-Gly [K14225]
MVF96_21350: tRNA-Gly [K14225]
MVF96_09790: tRNA-His [K14226]
MVF96_00040: tRNA-Ile [K14227]
MVF96_00200: tRNA-Leu [K14228]
MVF96_07890: tRNA-Leu [K14228]
MVF96_09655: tRNA-Leu [K14228]
MVF96_11890: tRNA-Leu [K14228]
MVF96_14385: tRNA-Leu [K14228]
MVF96_05860: tRNA-Lys [K14229]
MVF96_09755: tRNA-Lys [K14229]
MVF96_05300: tRNA-Met [K14230]
MVF96_15645: tRNA-Ile [K14230]
MVF96_17295: tRNA-Met [K14230]
MVF96_05875: tRNA-Phe [K14231]
MVF96_02525: tRNA-Pro [K14232]
MVF96_10045: tRNA-Pro [K14232]
MVF96_13990: tRNA-Pro [K14232]
MVF96_01825: tRNA-Ser [K14233]
MVF96_01885: tRNA-Ser [K14233]
MVF96_01935: tRNA-Ser [K14233]
MVF96_02265: tRNA-Ser [K14233]
MVF96_02820: tRNA-Thr [K14234]
MVF96_03785: tRNA-Thr [K14234]
MVF96_05295: tRNA-Thr [K14234]
MVF96_05315: tRNA-Trp [K14235]
MVF96_05290: tRNA-Tyr [K14236]
MVF96_11140: tRNA-Val [K14237]
MVF96_11155: tRNA-Val [K14237]
MVF96_15405: tRNA-Val [K14237]
MVF96_20075: tRNA-Sec [K14238]
